Vitamins and Cofactor Biosynthesis in Oleiphilus messinensis ME102
Subsystem of EMBL GEMs Oleiphilus messinensis ME102, a genome-scale metabolic model of Oleiphilus messinensis ME102. It holds 5 reactions and 3 genes.
The model file names no subsystems; reactions are grouped by the subsystem or pathway that their identifiers have in BiGG, VMH, KEGG or MetaCyc, so a group may be only a fragment of its pathway.

1. Acyl Carrier Protein Synthase (ACPS), EC 3.6.1.-
   Coenzyme A + H2O → 2 H+ + Pantetheine 4'-phosphate + Adenosine 3',5'-bisphosphate  (cytosol)
   Genes: WP_087462423.1

2. Hydroxymethylpyrimidine kinase (CTP) (HMPK2)
   4-Amino-5-hydroxymethyl-2-methylpyrimidine + CTP → 4-Amino-2-methyl-5-phosphomethylpyrimidine + CDP + H+  (cytosol)
   Genes: WP_087463474.1

3. Hydroxymethylpyrimidine kinase (UTP) (HMPK3)
   4-Amino-5-hydroxymethyl-2-methylpyrimidine + UTP → 4-Amino-2-methyl-5-phosphomethylpyrimidine + H+ + UDP  (cytosol)
   Genes: WP_087463474.1

4. Hydroxymethylpyrimidine kinase (GTP) (HMPK4)
   4-Amino-5-hydroxymethyl-2-methylpyrimidine + GTP → 4-Amino-2-methyl-5-phosphomethylpyrimidine + GDP + H+  (cytosol)
   Genes: WP_087463474.1

5. Phosphopantothenate-cysteine ligase (PPNCL), EC 6.3.2.5
   D-4'-Phosphopantothenate + CTP + L-Cysteine → N-((R)-4-Phosphopantothenoyl)-L-cysteine + CDP + H+ + Phosphate  (cytosol)
   Genes: WP_087463326.1

Genes: WP_087462423.1, WP_087463474.1, WP_087463326.1